L-leucine biosynthesis in Mesobacillus subterraneus

Class: Amino-acid biosynthesis. Proteins placed by automatic annotation (unreviewed entries).

Sub-pathway: L-leucine from 3-methyl-2-oxobutanoate
Step 1 of 4: 2-isopropylmalate synthase (EC 2.3.3.13). Genes: leuA (UB32_08935, A0A0D6ZBJ6)
  3-methyl-2-oxobutanoate + acetyl-CoA + H2O = (2S)-2-isopropylmalate + CoA + H(+) [RHEA:21524]
Step 2 of 4: 3-isopropylmalate dehydratase (EC 4.2.1.33). Genes: leuC (UB32_08925, A0A0D6Z9E4), leuD (UB32_08920, A0A0D6ZCU6)
  (2R,3S)-3-isopropylmalate = (2S)-2-isopropylmalate [RHEA:32287]
Step 3 of 4: 3-isopropylmalate dehydrogenase (EC 1.1.1.85). Genes: leuB (UB32_08930, A0A0D6ZAP2)
  (2R,3S)-3-isopropylmalate + NAD(+) = 4-methyl-2-oxopentanoate + CO2 + NADH [RHEA:32271]
Step 4 of 4: branched-chain-amino-acid transaminase (EC 2.6.1.42). Genes: ilvE (UB32_08955, A0A0D6ZAP7)
  L-isoleucine + 2-oxoglutarate = (S)-3-methyl-2-oxopentanoate + L-glutamate [RHEA:24801]
  L-leucine + 2-oxoglutarate = 4-methyl-2-oxopentanoate + L-glutamate [RHEA:18321]
  L-valine + 2-oxoglutarate = 3-methyl-2-oxobutanoate + L-glutamate [RHEA:24813]
